Organism: Rattus norvegicus (translated from human by orthology)

Regulation collected from pathway and interaction resources:
Lck acts on [this gene product] [HINT, HPRD, NetPath, PhosphoPoint, SPIKE, Wang; PMID 14757743, 30220567, 16189514]
Fyn acts on [this gene product] [HPRD, NetPath, PhosphoPoint, SPIKE, Wang; PMID 14757743, 16713569]
Hck (Tyrosine-protein kinase HCK) acts on [this gene product] [HPRD, PhosphoPoint, SPIKE; PMID 12496276, 16189514]
Bcr (Breakpoint cluster region protein) acts on [this gene product] [HPRD, PhosphoPoint, SPIKE; PMID 16169070]
Lyn (Tyrosine-protein kinase Lyn) acts on [this gene product] [HPRD, NetPath, PhosphoPoint, SPIKE, Wang; PMID 12496276]
Binding partners, no direction known: A0A023ILS4 [HPRD, SPIKE; PMID 16169070]; A0A0G2JUD2 [HPRD, SPIKE; PMID 16169070]; A0A0G2K736 [HPRD, SPIKE; PMID 16169070]; A0A0U1RS29 [HPRD, SPIKE; PMID 16169070]; A0A8I5ZKM2 [HPRD, SPIKE; PMID 16169070]; A0A8I5ZMG5 [HPRD, SPIKE; PMID 16169070]; A0A8I6G403 [HPRD, SPIKE; PMID 16169070]; A0A8I6G5P0 [HPRD, SPIKE; PMID 16169070]; A6I5R7 [HPRD, SPIKE; PMID 16169070]; A6J690 [HPRD, SPIKE; PMID 16169070, 16713569]; A6J9K4 [HPRD, SPIKE; PMID 16169070]; A6JLZ9 [HPRD, SPIKE; PMID 16169070]; A6JYZ6 [HPRD, SPIKE; PMID 16169070]; A6KIE5 [HPRD, SPIKE; PMID 16169070]; AC095947.1 [HPRD, SPIKE; PMID 16169070]; Aagab [HPRD, SPIKE; PMID 16169070]; Anxa3 [HPRD, SPIKE; PMID 16169070]; Arl15 [HPRD, HuRI, IntAct, SPIKE; PMID 16169070, 32296183]; Arl2 [HINT, HPRD, HuRI, InnateDB, IntAct, Lit-BM-17, SPIKE; PMID 12527357, 18588884, 25416956, 32296183, 27173435]; Arl3 [HINT, HPRD, HuRI, IntAct, Lit-BM-17, SPIKE; PMID 11303027, 18588884, 16169070, 32296183, 26186194, 27173435]; Arl4d [HPRD, SPIKE; PMID 16169070]; Ash2l [HPRD, SPIKE; PMID 16169070]; Btbd2 [HPRD, SPIKE; PMID 16169070]; Cd247 [HPRD, NetPath, SPIKE, Wang; PMID 14757743, 16189514]; Cd3e [HPRD, NetPath, SPIKE, Wang; PMID 14757743]; Cdc42 [HPRD, SPIKE; PMID 16169070]; Cetn3 [HPRD, SPIKE; PMID 16169070]; Ckmt2 [HPRD, SPIKE; PMID 16169070]; Cks2l1 [HPRD, SPIKE; PMID 16169070]; Clmb [HPRD, HuRI, IntAct, SPIKE; PMID 16189514, 25416956, 32296183, 17145710]
Binding partners, no direction known: Cyb561d2 [HPRD, SPIKE; PMID 16169070]; Erh [HPRD, SPIKE; PMID 16169070]; Fkbpl [HPRD, SPIKE; PMID 16169070]; G3V8B4 [HPRD, SPIKE; PMID 16169070]; Gipc2 [HPRD, SPIKE; PMID 16169070]; Hmgb1 [HPRD, SPIKE; PMID 16169070]; Hmgb1-ps34 [HPRD, SPIKE; PMID 16169070]; Id2 [HPRD, SPIKE; PMID 16169070]; Il5ra [HPRD, Lit-BM-17, NetPath, SPIKE, Wang; PMID 12496276]; Itsn1 [HPRD, SPIKE; PMID 16169070]; LOC108349532 [HPRD, SPIKE; PMID 16169070]; LOC120102505 [HPRD, SPIKE; PMID 16169070]; LOC134483981 [HPRD, SPIKE; PMID 16169070]; Luc7l2 [HPRD, SPIKE; PMID 16169070]; Mphosph6 [HPRD, SPIKE; PMID 16169070]; Nphp3 [HINT, IntAct, Lit-BM-17; PMID 27481943, 33961781, 22960633, 26186194, 27173435]; Orai2 [HPRD, SPIKE; PMID 16169070]; Pafah1b3 [HPRD, SPIKE; PMID 16169070]; Papss1 [HPRD, SPIKE; PMID 16169070]; Pfn1 [HPRD, SPIKE; PMID 16169070]; Phf10 [HPRD, SPIKE; PMID 16169070]; Plpp2 [HPRD, SPIKE; PMID 16169070]; Psmd11 [HPRD, SPIKE; PMID 16169070]; Psmd2 [HPRD, SPIKE; PMID 16169070]; Ptprs [HPRD, SPIKE; PMID 16169070]; Qtrt1 [HPRD, SPIKE; PMID 16169070]; Rfc5 [HPRD, SPIKE; PMID 16169070]; Rpa2 [HPRD, SPIKE; PMID 16169070]; Rufy3 [HPRD, SPIKE; PMID 16169070, 17145710]; S100a4 [HPRD, SPIKE; PMID 16169070]
Binding partners, no direction known: S100a8 [HPRD, SPIKE; PMID 16169070]; Sat1 [HPRD, SPIKE; PMID 16169070]; Serpinb9 [HPRD, SPIKE; PMID 16169070]; Serpinb9b [HPRD, SPIKE; PMID 16169070]; Serpinb9d [HPRD, SPIKE; PMID 16169070]; Smn1 [HPRD, Lit-BM-17, SPIKE; PMID 16169070, 21900206]; Sult1e1 [HPRD, SPIKE; PMID 16169070]; Tk1 [HPRD, Lit-BM-17, SPIKE; PMID 16169070, 21900206]; Tp53bp2 [HPRD, SPIKE; PMID 16169070, 16713569]; Trdmt1 [HPRD, SPIKE; PMID 16169070]; Ube2b [HPRD, SPIKE; PMID 16169070]; Ube2i [HPRD, SPIKE; PMID 16169070, 16713569]; [this gene product] [HINT, NetPath; PMID 21642972, 27481943, 30220567, 37453421, 12496276, 14757743]; Znf24 [HPRD, SPIKE; PMID 16169070]

Target: Unc119
Identifier: A0A8I6ARX8